# Valine, leucine and isoleucine biosynthesis - Candidatus Planktophila vernalis
KEGG pathway pvn00290
Organism: Candidatus Planktophila vernalis (Prokaryotes > Bacteria > Actinomycetota > Planktophila)
Derived from the reference map by orthology, which does not show that the pathway is active here.
Class: Metabolism > Amino acid metabolism

[Valine/isoleucine biosynthesis, pyruvate => valine / 2-oxobutanoate => isoleucine (module M00019, complete in this genome)]
1) Pyruvate => (S)-2-Acetolactate. (S)-2-Acetolactate + CO2 <=> 2 Pyruvate (R00226, EC 2.2.1.6). Catalysed by acetolactate synthase I/II/III large subunit: A7sIIA15_02395; acetolactate synthase I/III small subunit: A7sIIA15_02400.
2) (S)-2-Acetolactate <=> 3-Hydroxy-3-methyl-2-oxobutanoic acid (R05071, EC 1.1.1.86). Catalysed by ketol-acid reductoisomerase: A7sIIA15_02405.
3) 3-Hydroxy-3-methyl-2-oxobutanoic acid <=> (R)-2,3-Dihydroxy-3-methylbutanoate. (R)-2,3-Dihydroxy-3-methylbutanoate + NADP+ <=> 3-Hydroxy-3-methyl-2-oxobutanoic acid + NADPH + H+ (R04440, EC 1.1.1.86). Catalysed by ketol-acid reductoisomerase: A7sIIA15_02405.
Alternative to steps 2-3: (S)-2-Acetolactate => (R)-2,3-Dihydroxy-3-methylbutanoate. (R)-2,3-Dihydroxy-3-methylbutanoate + NADP+ <=> (S)-2-Acetolactate + NADPH + H+ (R04439, EC 1.1.1.86). Catalysed by ketol-acid reductoisomerase: A7sIIA15_02405.
4) (R)-2,3-Dihydroxy-3-methylbutanoate => 3-Methyl-2-oxobutanoic acid. (R)-2,3-Dihydroxy-3-methylbutanoate <=> 3-Methyl-2-oxobutanoic acid + H2O (R04441, EC 4.2.1.9). Catalysed by dihydroxy-acid dehydratase: A7sIIA15_02390.
5) 3-Methyl-2-oxobutanoic acid => L-Valine. L-Valine + 2-Oxoglutarate <=> 3-Methyl-2-oxobutanoic acid + L-Glutamate (R01214, EC 2.6.1.42). Catalysed by branched-chain amino acid aminotransferase: A7sIIA15_02415, A7sIIA15_03255.
6) New starting compound: 2-Oxobutanoate => (S)-2-Aceto-2-hydroxybutanoate. Pyruvate + 2-Oxobutanoate <=> (S)-2-Aceto-2-hydroxybutanoate + CO2 (R08648, EC 2.2.1.6). Catalysed by acetolactate synthase I/II/III large subunit: A7sIIA15_02395; acetolactate synthase I/III small subunit: A7sIIA15_02400.
7) (S)-2-Aceto-2-hydroxybutanoate <=> (R)-3-Hydroxy-3-methyl-2-oxopentanoate (R05069, EC 1.1.1.86). Catalysed by ketol-acid reductoisomerase: A7sIIA15_02405.
8) (R)-3-Hydroxy-3-methyl-2-oxopentanoate <=> (R)-2,3-Dihydroxy-3-methylpentanoate. (R)-2,3-Dihydroxy-3-methylpentanoate + NADP+ <=> (R)-3-Hydroxy-3-methyl-2-oxopentanoate + NADPH + H+ (R05068, EC 1.1.1.86). Catalysed by ketol-acid reductoisomerase: A7sIIA15_02405.
9) (R)-2,3-Dihydroxy-3-methylpentanoate => (S)-3-Methyl-2-oxopentanoic acid. (R)-2,3-Dihydroxy-3-methylpentanoate <=> (S)-3-Methyl-2-oxopentanoic acid + H2O (R05070, EC 4.2.1.9). Catalysed by dihydroxy-acid dehydratase: A7sIIA15_02390.
10) (S)-3-Methyl-2-oxopentanoic acid => L-Isoleucine. L-Isoleucine + 2-Oxoglutarate <=> (S)-3-Methyl-2-oxopentanoic acid + L-Glutamate (R02199, EC 2.6.1.42). Catalysed by branched-chain amino acid aminotransferase: A7sIIA15_02415, A7sIIA15_03255.

[Leucine biosynthesis, 2-oxoisovalerate => 2-oxoisocaproate (module M00432, complete in this genome)]
1) 3-Methyl-2-oxobutanoic acid + Acetyl-CoA => alpha-Isopropylmalate. alpha-Isopropylmalate + CoA <=> Acetyl-CoA + 3-Methyl-2-oxobutanoic acid + H2O (R01213, EC 2.3.3.13). Catalysed by 2-isopropylmalate synthase: A7sIIA15_02055, A7sIIA15_02420.
2) alpha-Isopropylmalate <=> (2R,3S)-3-Isopropylmalate. alpha-Isopropylmalate <=> 2-Isopropylmaleate + H2O (R03968, EC 4.2.1.33). Catalysed by 3-isopropylmalate/(R)-2-methylmalate dehydratase large subunit: A7sIIA15_02670; 3-isopropylmalate/(R)-2-methylmalate dehydratase small subunit: A7sIIA15_02675. Then: (2R,3S)-3-Isopropylmalate <=> 2-Isopropylmaleate + H2O (R04001, EC 4.2.1.33). Catalysed by 3-isopropylmalate/(R)-2-methylmalate dehydratase large subunit: A7sIIA15_02670; 3-isopropylmalate/(R)-2-methylmalate dehydratase small subunit: A7sIIA15_02675.
3) (2R,3S)-3-Isopropylmalate => 4-Methyl-2-oxopentanoate. (2R,3S)-3-Isopropylmalate + NAD+ <=> (2S)-2-Isopropyl-3-oxosuccinate + NADH + H+ (R04426, EC 1.1.1.85). Catalysed by 3-isopropylmalate dehydrogenase: A7sIIA15_02410. Then: 4-Methyl-2-oxopentanoate + CO2 <=> (2S)-2-Isopropyl-3-oxosuccinate (R01652). Non-enzymatic.

[Isoleucine biosynthesis, pyruvate => 2-oxobutanoate (module M00535, partly present)]
1) Pyruvate => (R)-2-Methylmalate. Reaction R07399. No gene is listed for this step.
2) (R)-2-Methylmalate => 2-Methylmaleate. (R)-2-Methylmalate <=> 2-Methylmaleate + H2O (R03896, EC 4.2.1.35). Catalysed by 3-isopropylmalate/(R)-2-methylmalate dehydratase large subunit: A7sIIA15_02670; 3-isopropylmalate/(R)-2-methylmalate dehydratase small subunit: A7sIIA15_02675.
3) 2-Methylmaleate => D-erythro-3-Methylmalate. 2-Methylmaleate + H2O <=> D-erythro-3-Methylmalate (R03898, EC 4.2.1.35). Catalysed by 3-isopropylmalate/(R)-2-methylmalate dehydratase large subunit: A7sIIA15_02670; 3-isopropylmalate/(R)-2-methylmalate dehydratase small subunit: A7sIIA15_02675.
4) D-erythro-3-Methylmalate => 2-Oxobutanoate. 2-Oxobutanoate + CO2 + NADH + H+ <=> D-erythro-3-Methylmalate + NAD+ (R00994, EC 1.1.1.85). Catalysed by 3-isopropylmalate dehydrogenase: A7sIIA15_02410.

[Further reactions]
L-Leucine <=> 4-Methyl-2-oxopentanoate. L-Leucine + 2-Oxoglutarate <=> 4-Methyl-2-oxopentanoate + L-Glutamate (R01090, EC 2.6.1.42). Catalysed by branched-chain amino acid aminotransferase: A7sIIA15_02415, A7sIIA15_03255.

[Modules complete in this genome]
Valine/isoleucine biosynthesis, pyruvate => valine / 2-oxobutanoate => isoleucine (M00019)
Leucine biosynthesis, 2-oxoisovalerate => 2-oxoisocaproate (M00432)
